NAD(+) biosynthesis in Fusarium mexicanum

Class: Cofactor biosynthesis. Proteins placed by automatic annotation (unreviewed entries).

Sub-pathway: NAD(+) from nicotinamide D-ribonucleotide
Step 1 of 1: nicotinamide-nucleotide adenylyltransferase (EC 2.7.7.1). Genes: FMEXI_13654 (A0A8H5I6A6)
  beta-nicotinamide D-ribonucleotide + ATP + H(+) = diphosphate + NAD(+) [RHEA:21360]

Sub-pathway: nicotinate D-ribonucleotide from nicotinate
Step 1 of 1: nicotinate phosphoribosyltransferase (EC 6.3.4.21). Genes: FMEXI_553 (A0A8H5NAK0)
  5-phospho-alpha-D-ribose 1-diphosphate + nicotinate + ATP + H2O = nicotinate beta-D-ribonucleotide + ADP + phosphate + diphosphate [RHEA:36163]

Sub-pathway: quinolinate from L-kynurenine
Step 1 of 3: kynurenine 3-monooxygenase (EC 1.14.13.9). Genes: BNA4 (FMEXI_10988, A0A8H5IE29)
  L-kynurenine + NADPH + O2 + H(+) = 3-hydroxy-L-kynurenine + NADP(+) + H2O [RHEA:20545]
Step 2 of 3: kynureninase (EC 3.7.1.3). Genes: BNA5 (FMEXI_9143, A0A8H5IQW9)
  L-kynurenine + H2O = anthranilate + L-alanine + H(+) [RHEA:16813]
  3-hydroxy-L-kynurenine + H2O = 3-hydroxyanthranilate + L-alanine + H(+) [RHEA:25143]
Step 2 of 3: kynureninase (EC 3.7.1.3). Genes: BNA5 (FMEXI_7178, A0A8H5IVV5)
  3-hydroxy-L-kynurenine + H2O = 3-hydroxyanthranilate + L-alanine + H(+) [RHEA:25143]
  L-kynurenine + H2O = anthranilate + L-alanine + H(+) [RHEA:16813]
Step 3 of 3: 3-hydroxyanthranilate 3,4-dioxygenase (EC 1.13.11.6). Genes: BNA1 (FMEXI_13935, A0A8H5I8M4)
  3-hydroxyanthranilate + O2 = (2Z,4Z)-2-amino-3-carboxymuconate 6-semialdehyde [RHEA:17953]

Sub-pathway: nicotinate D-ribonucleotide from quinolinate
Step 1 of 1: nicotinate-nucleotide diphosphorylase (carboxylating) (EC 2.4.2.19). Genes: FMEXI_3781 (A0A8H5N3P0)
  nicotinate beta-D-ribonucleotide + CO2 + diphosphate = quinolinate + 5-phospho-alpha-D-ribose 1-diphosphate + 2 H(+) [RHEA:12733]

Sub-pathway: deamido-NAD(+) from nicotinate D-ribonucleotide
Step 1 of 1: nicotinate-nucleotide adenylyltransferase (EC 2.7.7.18); nicotinamide-nucleotide adenylyltransferase (EC 2.7.7.1). Genes: FMEXI_9580 (A0A8H5MPY2)
  nicotinate beta-D-ribonucleotide + ATP + H(+) = deamido-NAD(+) + diphosphate [RHEA:22860]
  beta-nicotinamide D-ribonucleotide + ATP + H(+) = diphosphate + NAD(+) [RHEA:21360]

Sub-pathway: NAD(+) from deamido-NAD(+) (L-Gln route)
Step 1 of 1: NAD(+) synthase (glutamine-hydrolyzing) (EC 6.3.5.1). Genes: FMEXI_4775 (A0A8H5N1T0)
  deamido-NAD(+) + L-glutamine + ATP + H2O = L-glutamate + AMP + diphosphate + NAD(+) + H(+) [RHEA:24384]
